L-methionine biosynthesis via salvage pathway in Propioniciclava flava

Class: Amino-acid biosynthesis. Proteins placed by automatic annotation (unreviewed entries).

Sub-pathway: S-methyl-5-thio-alpha-D-ribose 1-phosphate from S-methyl-5'-thioadenosine (phosphorylase route)
Step 1 of 1: S-methyl-5'-thioadenosine phosphorylase (EC 2.4.2.28). Genes: mtnP (C1706_13130, A0A4Q2EFF0)
  S-methyl-5'-thioadenosine + phosphate = 5-(methylsulfanyl)-alpha-D-ribose 1-phosphate + adenine [RHEA:11852]
